Organism: Paramicrobacterium agarici. Proteins placed by automatic annotation (unreviewed entries).

Sub-pathway: protein N(6)-(lipoyl)lysine from octanoyl-[acyl-carrier-protein]
Step 1 of 2: lipoyl(octanoyl) transferase (EC 2.3.1.181). Genes: lipB (ATJ78_2501, A0A2A9DYY4)
  octanoyl-[ACP] + L-lysyl-[protein] = N(6)-octanoyl-L-lysyl-[protein] + holo-[ACP] + H(+) [RHEA:17665]
Step 2 of 2: lipoyl synthase (EC 2.8.1.8). Genes: lipA (ATJ78_2502, A0A2A9DZY3)
  [[Fe-S] cluster scaffold protein carrying a second [4Fe-4S](2+) cluster] + N(6)-octanoyl-L-lysyl-[protein] + 2 oxidized [2Fe-2S]-[ferredoxin] + 2 S-adenosyl-L-methionine + 4 H(+) = [[Fe-S] cluster scaffold protein] + N(6)-[(R)-dihydrolipoyl]-L-lysyl-[protein] + 4 Fe(3+) + 2 hydrogen sulfide + 2 5'-deoxyadenosine + 2 L-methionine + 2 reduced [2Fe-2S]-[ferredoxin] [RHEA:16585]

Pathway: protein lipoylation via endogenous pathway (protein modification) in Paramicrobacterium agarici.
